A KEGG organism pathway
Organism: Candida albicans (Eukaryotes > Fungi > Ascomycetes > Pichiomycetes)
Derived from the reference map by orthology, which does not show that the pathway is active here.

Reactions
  5-Oxopentanoate <=> Glutarate. 5-Oxopentanoate + NAD+ + H2O <=> Glutarate + NADH + H+ (R02401, EC 1.2.1.20). Catalysed by succinate-semialdehyde dehydrogenase / glutarate-semialdehyde dehydrogenase: UGA2 (CAALFM_C101810CA), CaO19.345 (CAALFM_C303470WA).
  Acetoacetyl-CoA => Acetyl-CoA. 2 Acetyl-CoA <=> CoA + Acetoacetyl-CoA (R00238, EC 2.3.1.9). Catalysed by acetyl-CoA C-acetyltransferase: ERG10 (CAALFM_C204310WA).
  [Dihydrolipoyllysine-residue succinyltransferase] S-glutaryldihydrolipoyllysine => Glutaryl-CoA. Glutaryl-CoA + Enzyme N6-(dihydrolipoyl)lysine <=> CoA + [Dihydrolipoyllysine-residue succinyltransferase] S-glutaryldihydrolipoyllysine (R02571, EC 2.3.1.61). Catalysed by 2-oxoglutarate dehydrogenase E2 component (dihydrolipoamide succinyltransferase): KGD2 (CAALFM_CR07420WA).
  Enzyme N6-(dihydrolipoyl)lysine => Enzyme N6-(lipoyl)lysine. Enzyme N6-(dihydrolipoyl)lysine + NAD+ <=> Enzyme N6-(lipoyl)lysine + NADH + H+ (R07618, EC 1.8.1.4). Catalysed by dihydrolipoyl dehydrogenase: LPD1 (CAALFM_CR07400CA).
  L-Lysine => N6-(L-1,3-Dicarboxypropyl)-L-lysine. N6-(L-1,3-Dicarboxypropyl)-L-lysine + NAD+ + H2O <=> L-Lysine + 2-Oxoglutarate + NADH + H+ (R00715, EC 1.5.1.7). Catalysed by saccharopine dehydrogenase (NAD+, L-lysine forming): LYS1 (CAALFM_C405320WA).
  N6-(L-1,3-Dicarboxypropyl)-L-lysine <=> L-2-Aminoadipate 6-semialdehyde. N6-(L-1,3-Dicarboxypropyl)-L-lysine + NADP+ + H2O <=> L-Glutamate + L-2-Aminoadipate 6-semialdehyde + NADPH + H+ (R02315, EC 1.5.1.10). Catalysed by saccharopine dehydrogenase (NADP+, L-glutamate forming): LYS9 (CAALFM_C306590WA).
  Protein lysine => Protein N6-methyl-L-lysine. Protein lysine + S-Adenosyl-L-methionine <=> Protein N6-methyl-L-lysine + S-Adenosyl-L-homocysteine (R03875, EC 2.1.1.354, 2.1.1.359, 2.1.1.360, 2.1.1.59). Catalysed by [histone H3]-lysine4 N-trimethyltransferase SETD1: SET1 (CAALFM_C100960CA); [histone H3]-lysine79 N-trimethyltransferase: DOT1 (CAALFM_C306300WA); [cytochrome c]-lysine N-methyltransferase: CTM1 (CAALFM_CR10360CA); [histone H3]-lysine36 N-trimethyltransferase: SET2 (CAALFM_C210250CA).
  Protein N6-methyl-L-lysine => Protein N6,N6-dimethyl-L-lysine. S-Adenosyl-L-methionine + Protein N6-methyl-L-lysine <=> S-Adenosyl-L-homocysteine + Protein N6,N6-dimethyl-L-lysine (R04866, EC 2.1.1.354, 2.1.1.359, 2.1.1.360, 2.1.1.59). Catalysed by [histone H3]-lysine4 N-trimethyltransferase SETD1: SET1; [histone H3]-lysine79 N-trimethyltransferase: DOT1; [cytochrome c]-lysine N-methyltransferase: CTM1; [histone H3]-lysine36 N-trimethyltransferase: SET2.
  Protein N6,N6-dimethyl-L-lysine => Protein N6,N6,N6-trimethyl-L-lysine. S-Adenosyl-L-methionine + Protein N6,N6-dimethyl-L-lysine <=> S-Adenosyl-L-homocysteine + Protein N6,N6,N6-trimethyl-L-lysine (R04867, EC 2.1.1.354, 2.1.1.359, 2.1.1.360, 2.1.1.59). Catalysed by [histone H3]-lysine4 N-trimethyltransferase SETD1: SET1; [histone H3]-lysine79 N-trimethyltransferase: DOT1; [cytochrome c]-lysine N-methyltransferase: CTM1; [histone H3]-lysine36 N-trimethyltransferase: SET2.
  N6,N6,N6-Trimethyl-L-lysine => (3S)-3-Hydroxy-N6,N6,N6-trimethyl-L-lysine. N6,N6,N6-Trimethyl-L-lysine + 2-Oxoglutarate + Oxygen <=> (3S)-3-Hydroxy-N6,N6,N6-trimethyl-L-lysine + Succinate + CO2 (R03451, EC 1.14.11.8). Catalysed by trimethyllysine dioxygenase: CaO19.4316 (CAALFM_C502920WA).
  4-Trimethylammoniobutanal => 4-Trimethylammoniobutanoate. 4-Trimethylammoniobutanal + NAD+ + H2O <=> 4-Trimethylammoniobutanoate + NADH + H+ (R03283, EC 1.2.1.3). Catalysed by aldehyde dehydrogenase (NAD+): CaO19.6066 (CAALFM_C100410CA), ALD5 (CAALFM_C202970CA), CaO19.6518 (CAALFM_C702010CA), CaO19.6306 (CAALFM_CR04870CA).

Compounds on the reference map, across all species
Acetyl-CoA; 2-Oxoglutarate; Glycine; Succinate; L-Lysine; Thiamin diphosphate; Butanoyl-CoA; Acetoacetate; 2-Oxoadipate; Acetoacetyl-CoA; L-Pipecolate; 5-Aminopentanoate; N6-(L-1,3-Dicarboxypropyl)-L-lysine; (S)-2,3,4,5-Tetrahydropyridine-2-carboxylate; Carnitine; Glutarate; Glutaryl-CoA; D-Lysine; Crotonoyl-CoA; L-2-Aminoadipate; 5-Aminopentanamide; (R)-2-Hydroxyglutarate; (3S)-3,6-Diaminohexanoate; (S)-3-Hydroxybutanoyl-CoA; 4-Trimethylammoniobutanal; 4-Trimethylammoniobutanoate; (3S,5S)-3,5-Diaminohexanoate; Procollagen 5-hydroxy-L-lysine; (3S)-3-Hydroxy-N6,N6,N6-trimethyl-L-lysine; Cadaverine; Protein lysine; N6-Acetyl-L-lysine; 5-Acetamidopentanoate; (S)-2-Hydroxyglutarate; 6-Amino-2-oxohexanoate; 5-Oxopentanoate; 5-Phosphooxy-L-lysine; (S)-5-Amino-3-oxohexanoic acid; N6,N6,N6-Trimethyl-L-lysine; D-Lysopine; L-2-Aminoadipate 6-semialdehyde; Delta1-Piperideine-2-carboxylate; 5-(D-Galactosyloxy)-L-lysine-procollagen; (2R,5S)-2,5-Diaminohexanoate; L-3-Aminobutyryl-CoA; Protein N6-methyl-L-lysine; Protein N6,N6-dimethyl-L-lysine; Protein N6,N6,N6-trimethyl-L-lysine; 6-Acetamido-2-oxohexanoate; 2-Amino-5-oxohexanoate; [Dihydrolipoyllysine-residue succinyltransferase] S-glutaryldihydrolipoyllysine; 5-Aminopentanal; Enzyme N6-(lipoyl)lysine; Enzyme N6-(dihydrolipoyl)lysine; L-Hydroxylysine; 4-Carboxy-1-hydroxybutyryl-ThPP

This pathway is Lysine degradation - Candida albicans.
KEGG pathway cal00310
Class: Metabolism > Amino acid metabolism

Related pathways
  Citrate cycle (TCA cycle); Lysine biosynthesis; Biotin metabolism

References
  Vaz FM and Wanders RJ. Carnitine biosynthesis in mammals. Biochem J 361:417-29 (2002) doi:10.1042/bj3610417
  Large PJ and Robertson A. The route of lysine breakdown in Candida tropicalis. FEMS Microbiol Lett 66:209-13 (1991) PMID:1682209
